Pentose phosphate pathway in Limosilactobacillus coleohominis 101-4-CHN

Class: Carbohydrate degradation. Proteins placed by automatic annotation (unreviewed entries).

Sub-pathway: D-ribose 5-phosphate from D-ribulose 5-phosphate (non-oxidative stage)
Step 1 of 1: ribose-5-phosphate isomerase (EC 5.3.1.6). Genes: rpiA (HMPREF0501_01211, C7XWE6)
  aldehydo-D-ribose 5-phosphate = D-ribulose 5-phosphate [RHEA:14657]

Sub-pathway: D-ribulose 5-phosphate from D-glucose 6-phosphate (oxidative stage)
Step 1 of 3: glucose-6-phosphate dehydrogenase (NADP(+)) (EC 1.1.1.49); glucose-6-phosphate dehydrogenase [NAD(P)(+)] (EC 1.1.1.363). Genes: zwf (HMPREF0501_00614, C7XV70)
  D-glucose 6-phosphate + NADP(+) = 6-phospho-D-glucono-1,5-lactone + NADPH + H(+) [RHEA:15841]
Step 3 of 3: phosphogluconate dehydrogenase (NADP(+)-dependent, decarboxylating) (EC 1.1.1.44). Genes: gnd (HMPREF0501_00654, C7XVB0)
  6-phospho-D-gluconate + NADP(+) = D-ribulose 5-phosphate + CO2 + NADPH [RHEA:10116]
